Siroheme biosynthesis in Pseudarthrobacter phenanthrenivorans Sphe3

Class: Porphyrin-containing compound metabolism. Proteins placed by automatic annotation (unreviewed entries).

Sub-pathway: sirohydrochlorin from precorrin-2
Step 1 of 1: precorrin-2 dehydrogenase (EC 1.3.1.76). Genes: Asphe3_29370 (F0MBB2)
  precorrin-2 + NAD(+) = sirohydrochlorin + NADH + 2 H(+) [RHEA:15613]
